IMP biosynthesis via de novo pathway in Halpernia humi

Class: Purine metabolism. Proteins placed by automatic annotation (unreviewed entries).

Sub-pathway: IMP from 5-formamido-1-(5-phospho-D-ribosyl)imidazole-4-carboxamide
Step 1 of 1: IMP cyclohydrolase (EC 3.5.4.10); phosphoribosylaminoimidazolecarboxamide formyltransferase (EC 2.1.2.3). Genes: purH (SAMN05421847_0448, A0A1H5TEL8)
  IMP + H2O = 5-formamido-1-(5-phospho-D-ribosyl)imidazole-4-carboxamide [RHEA:18445]
  (6R)-10-formyltetrahydrofolate + 5-amino-1-(5-phospho-beta-D-ribosyl)imidazole-4-carboxamide = 5-formamido-1-(5-phospho-D-ribosyl)imidazole-4-carboxamide + (6S)-5,6,7,8-tetrahydrofolate [RHEA:22192]

Sub-pathway: N(1)-(5-phospho-D-ribosyl)glycinamide from 5-phospho-alpha-D-ribose 1-diphosphate
Step 1 of 2: amidophosphoribosyltransferase (EC 2.4.2.14). Genes: purF (SAMN05421847_0623, A0A1H5U1U5)
  5-phospho-beta-D-ribosylamine + L-glutamate + diphosphate = 5-phospho-alpha-D-ribose 1-diphosphate + L-glutamine + H2O [RHEA:14905]
Step 2 of 2: phosphoribosylamine--glycine ligase (EC 6.3.4.13). Genes: purD (SAMN05421847_0449, A0A1H5TEL3)
  5-phospho-beta-D-ribosylamine + glycine + ATP = N(1)-(5-phospho-beta-D-ribosyl)glycinamide + ADP + phosphate + H(+) [RHEA:17453]

Sub-pathway: N(2)-formyl-N(1)-(5-phospho-D-ribosyl)glycinamide from N(1)-(5-phospho-D-ribosyl)glycinamide (10-formyl THF route)
Step 1 of 1: phosphoribosylglycinamide formyltransferase 1 (EC 2.1.2.2). Genes: purN (SAMN05421847_0447, A0A1H5TEC2)
  N(1)-(5-phospho-beta-D-ribosyl)glycinamide + (6R)-10-formyltetrahydrofolate = N(2)-formyl-N(1)-(5-phospho-beta-D-ribosyl)glycinamide + (6S)-5,6,7,8-tetrahydrofolate + H(+) [RHEA:15053]

Sub-pathway: 5-amino-1-(5-phospho-D-ribosyl)imidazole from N(2)-formyl-N(1)-(5-phospho-D-ribosyl)glycinamide
Step 2 of 2: phosphoribosylformylglycinamidine cyclo-ligase (EC 6.3.3.1). Genes: purM (SAMN05421847_0446, A0A1H5TGI3)
  2-formamido-N(1)-(5-O-phospho-beta-D-ribosyl)acetamidine + ATP = 5-amino-1-(5-phospho-beta-D-ribosyl)imidazole + ADP + phosphate + H(+) [RHEA:23032]

Sub-pathway: 5-amino-1-(5-phospho-D-ribosyl)imidazole-4-carboxylate from 5-amino-1-(5-phospho-D-ribosyl)imidazole (N5-CAIR route)
Step 1 of 2: 5-(carboxyamino)imidazole ribonucleotide synthase (EC 6.3.4.18). Genes: purK (SAMN05421847_0112, A0A1H5SFJ6)
  5-amino-1-(5-phospho-beta-D-ribosyl)imidazole + hydrogencarbonate + ATP = 5-carboxyamino-1-(5-phospho-D-ribosyl)imidazole + ADP + phosphate + 2 H(+) [RHEA:19317]
Step 2 of 2: 5-(carboxyamino)imidazole ribonucleotide mutase (EC 5.4.99.18). Genes: purE (SAMN05421847_2362, A0A1H6AET5)
  5-carboxyamino-1-(5-phospho-D-ribosyl)imidazole + H(+) = 5-amino-1-(5-phospho-D-ribosyl)imidazole-4-carboxylate [RHEA:13193]

Sub-pathway: 5-amino-1-(5-phospho-D-ribosyl)imidazole-4-carboxamide from 5-amino-1-(5-phospho-D-ribosyl)imidazole-4-carboxylate
Step 1 of 2: phosphoribosylaminoimidazolesuccinocarboxamide synthase (EC 6.3.2.6). Genes: purC (SAMN05421847_0624, A0A1H5TZK5)
  5-amino-1-(5-phospho-D-ribosyl)imidazole-4-carboxylate + L-aspartate + ATP = (2S)-2-[5-amino-1-(5-phospho-beta-D-ribosyl)imidazole-4-carboxamido]succinate + ADP + phosphate + 2 H(+) [RHEA:22628]
Step 2 of 2: adenylosuccinate lyase (EC 4.3.2.2). Genes: SAMN05421847_0628 (A0A1H5U066)
  (2S)-2-[5-amino-1-(5-phospho-beta-D-ribosyl)imidazole-4-carboxamido]succinate = 5-amino-1-(5-phospho-beta-D-ribosyl)imidazole-4-carboxamide + fumarate [RHEA:23920]
  N(6)-(1,2-dicarboxyethyl)-AMP = fumarate + AMP [RHEA:16853]

Sub-pathway: formate from 10-formyl-5,6,7,8-tetrahydrofolate
Step 1 of 1: formyltetrahydrofolate deformylase (EC 3.5.1.10). Genes: purU (SAMN05421847_2250, A0A1H5ZXT2)
  (6R)-10-formyltetrahydrofolate + H2O = (6S)-5,6,7,8-tetrahydrofolate + formate + H(+) [RHEA:19833]
